Organism: Solanum pennellii
Source: SpennelliiCyc enzyme list, placed on PMN pathways by enzyme name (computationally predicted pathway/genome database)

Reactions in order:
1. (2S)-naringenin + dioxygen + NADPH => apigenin + NADP+ + 2 H2O (EC 1.14.13)
   no enzyme is linked to this step in the database
2. S-adenosyl-L-methionine + apigenin => S-adenosyl-L-homocysteine + genkwanin (EC 2.1.1)
   no enzyme is linked to this step in the database
3. genkwanin + dioxygen + NADPH + H+ => scutellarein 7-methyl ether + H2O + NADP+ (EC 1.14.13)
   enzyme: genkwanin 6-hydroxylase, encoded by Sopen04g033200, Sopen04g033210, Sopen04g033220, Sopen04g033230
4. S-adenosyl-L-methionine + scutellarein 7-methyl ether => cirsimaritin + S-adenosyl-L-homocysteine + H+ (EC 2.1.1)
   no enzyme is linked to this step in the database
5. S-adenosyl-L-methionine + cirsimaritin => salvigenin + S-adenosyl-L-homocysteine + H+ (EC 2.1.1)
   no enzyme is linked to this step in the database
6. S-adenosyl-L-methionine + scutellarein 7-methyl ether => ladanein + S-adenosyl-L-homocysteine + H+ (EC 2.1.1)
   no enzyme is linked to this step in the database
   follows step 3
7. S-adenosyl-L-methionine + genkwanin => H+ + apigenin-7,4'-dimethyl ether + S-adenosyl-L-homocysteine (EC 2.1.1)
   no enzyme is linked to this step in the database
   follows step 2
8. apigenin-7,4'-dimethyl ether + dioxygen + NADPH + H+ => ladanein + H2O + NADP+ (EC 1.14.13)
   enzyme: apigenin-7,4'-dimethyl ether 6-hydroxylase, encoded by Sopen04g033200, Sopen04g033210, Sopen04g033220, Sopen04g033230
9. S-adenosyl-L-methionine + ladanein => H+ + salvigenin + S-adenosyl-L-homocysteine (EC 2.1.1)
   no enzyme is linked to this step in the database
   follows step 6, 7

Genes (4): Sopen04g033200, Sopen04g033210, Sopen04g033220, Sopen04g033230

Pathway name: salvigenin biosynthesis

Identifier: PWY-7325
Pathway class: Flavone Biosynthesis
Linked pathways: naringenin -> flavonoid biosynthesis
Evidence in the reference record: computational

Summary (from the reference record of this pathway):
Salvigenin is a flavonoid found in sweet basil (Ocimum basilicum) and numerous other plant species [PMID 20804824, 21893325, 22923679]. Flavonoids are found throughout the plant kingdom where they play diverse and important physiological roles [PMID 21880658]. Many of these structurally diverse compounds also have an impact on human health and the enzymes involved in their production are attractive candidates for metabolic engineering [PMID 21732240]. Notably, salvigenin has neuroprotective effects, likely due to its antioxidant activity [PMID 22899171]. Flavone metabolism in basil appears to occur in complex manner. While apigenin appears to be a general precursor of this pathway multiple routes with varying orders of hydroxylation and methylation seem to be involved in the production of salvigenin [PMID 23184958]. A similar pattern is found in the downstream nevadensin biosynthesis pathway [PMID 23747095]. Both of these pathways take place in the peltate trichomes on basil leaves [PMID 23184958]. The pathway has been delineated based on the experimental approach of integrating biochemical, metabolic and transcript data which provide insights into substrate preferences for the various O-methyltransferases and metabolite fluxes within the metabolic network of salvigenin biosynthesis. The occurrence and availability of accumulating intermediates (genkwanin, apigenin-7,4'-dimethyl ether, ladanein, cirsimaritin and salvigenin) and key compounds such as apigenin and scutellarein 7-methyl ether obtained from metabolite profiles in connection with substrate affinities of 7-O (FOMT1+2), 6-O (FOMT4+6), and 4'-O-methyltransferases (FOMT3+5) directs the order of the metabolite decoration with methyl and hydroxyl groups in this pathway and indicates the most favorable biosynthetic route [PMID 22923679].
